EMBL GEMs Lentzea guizhouensis DHS C013, a genome-scale metabolic model of Lentzea guizhouensis DHS C013: subsystems with one or two reactions
The model file names no subsystems; reactions are grouped by the subsystem or pathway that their identifiers have in BiGG, VMH, KEGG or MetaCyc, so a group may be only a fragment of its pathway.

Benzoate degradation
- CoA + 3-Oxoadipyl-CoA → Acetyl-CoA + Succinyl-CoA in the cytosol. 3-oxoadipyl-CoA thiolase (EC 2.3.1.174), encoded by WP_065915321.1 or WP_065919389.1 or WP_065919857.1.

Urea cycle and metabolism of amino groups
- 4-Aminobutanal + H2O + NADP+ → 4-Aminobutanoate + 2 H+ + NADPH in the cytosol. 4-Aminobutyraldehyde:NAD+ oxidoreductase (EC 1.2.1.3), encoded by WP_065919700.1.

Aminosugars metabolism
- N-Acetyl-D-glucosamine 6-phosphate ⇌ N-Acetyl-D-glucosamine 1-phosphate in the cytosol. Phosphoacetylglucosamine mutase (EC 5.4.2.3), encoded by WP_065916002.1.

Purine synthesis
- Adenosine + GTP → AMP + GDP + H+ in the cytosol. Adenosine kinase, encoded by WP_065920773.1.
- Adenosine + DGTP → AMP + DGDP + H+ in the cytosol. Adenosine kinase, encoded by WP_065920773.1.

Thiamine metabolism
- 5-amino-1-(5-phospho-D-ribosyl)imidazole + 2 H+ → 4-Amino-5-hydroxymethyl-2-methylpyrimidine + Glycolaldehyde + Phosphate in the cytosol. 4 amino 5 hydroxymethyl 2 methylpyrimidine synthetase, encoded by WP_065915071.1.

IMP Biosynthesis
- 5-amino-1-(5-phospho-D-ribosyl)imidazole + CO2 ⇌ 5-amino-1-(5-phospho-D-ribosyl)imidazole-4-carboxylate + H+ in the cytosol. Phosphoribosylaminoimidazole carboxylase (EC 4.1.1.21), encoded by (WP_065916208.1 and WP_065921180.1) or (WP_065916208.1 and WP_065921189.1).

Glycerolipid metabolism
- D-Glyceraldehyde + H+ + NADPH → Glycerol + NADP+ in the cytosol. Alcohol dehydrogenase  glycerol  NADP (EC 1.1.1.72), encoded by WP_065917739.1 or WP_065919715.1.
- D-Glyceraldehyde + H2O + NAD+ → (R)-Glycerate + 2 H+ + NADH in the cytosol. D-Glyceraldehyde dehydrogenase (EC 1.2.1.3), encoded by WP_065916147.1 or WP_065919700.1.

1 2 Propanediol Catabolism
- H+ + NADH + Propanal ⇌ NAD+ + 1-Propanol in the cytosol. Alcohol dehydrogenase Propanal (EC 1.1.1.202), encoded by WP_083268855.1.
- CoA + NAD+ + Propanal ⇌ H+ + NADH + Propanoyl-CoA in the cytosol. Methylmalonate-semialdehyde dehydrogenase (propanol) (EC 1.2.1.87), encoded by WP_065915739.1.

Purine metabolism
- Allantoin [extracellular space] + H+ [extracellular space] ⇌ Allantoin [cytosol] + H+ [cytosol]. Allantoin transport in via proton symport, encoded by WP_065917538.1.
- ATP + IDP → ADP + ITP in the cytosol. Nucleoside diphosphate kinase  ATPIDP (EC 2.7.4.6), encoded by WP_065913861.1 or WP_065917795.1.

Ubiquinone Biosynthesis
- 2-Demethylmenaquinone 8 + S-Adenosyl-L-methionine + H+ → S-Adenosyl-L-homocysteine + Menaquinol 8 in the cytosol. S-adenosylmethione:2-demthylmenaquinone methyltransferase (menaquinone 8), encoded by WP_065915902.1.

ATP-driven transport
- ATP [cytosol] + H2O [cytosol] + L-Arginine [extracellular space] → ADP [cytosol] + L-Arginine [cytosol] + H+ [cytosol] + Phosphate [cytosol]. L-arginine transport via ABC system (EC 3.6.3.21), encoded by WP_065915596.1 and WP_065915597.1 and WP_065915598.1.
- ATP [cytosol] + H2O [cytosol] + Raffinose [extracellular space] → ADP [cytosol] + H+ [cytosol] + Phosphate [cytosol] + Raffinose [cytosol]. Raffinose transport via ABC system (import), encoded by WP_065915144.1 and WP_083268773.1 and WP_083268779.1.

Alternate Carbon and Nitrogen source, Amines and Polyamines Metabolism
- Betaine aldehyde + H2O + NADP+ → Glycine betaine + 2 H+ + NADPH in the cytosol. Betaine-aldehyde dehydrogenase (EC 1.2.1.8), encoded by WP_065916146.1 or WP_065919369.1.

Secondary transporters
- 2-Dehydro-3-deoxy-D-gluconate [extracellular space] + H+ [extracellular space] ⇌ 2-Dehydro-3-deoxy-D-gluconate [cytosol] + H+ [cytosol]. 2-dehydro-3-deoxy-D-gluconate transport via proton symport, reversible, no gene assigned.
- H+ [extracellular space] + D-Sorbitol [extracellular space] → H+ [cytosol] + D-Sorbitol [cytosol]. D sorbitol transport in via proton symport, no gene assigned.

Folate biosynthesis
- Dihydroneopterin → Glycolaldehyde + 2 Amino 4 hydroxy 6 hydroxymethyl 7 8 dihydropteridine in the cytosol. Dihydroneopterin aldolase, no gene assigned.

UTP/CTP de novo Synthesis
- (S)-Dihydroorotate + Menaquinone 6 ⇌ Orotate + Menaquinol 6 in the cytosol. DHORD3 (EC 1.3.3.1), encoded by WP_065916818.1.

Phenylacetyl-CoA pathway
- CoA + 2 H2O + 1,2-Dihydroxy-1,2-dihydrophenylacetyl-CoA → (3S)-3-Hydroxyadipyl-CoA + Acetyl-CoA + H+ + H2 in the cytosol. 1,2-Dihydroxy-1,2-dihydrophenylacetyl-CoA Hydratase/Isomerase/Ketothiolase complex, encoded by WP_065915321.1 and WP_065919866.1 and WP_065920937.1.

Riboflavin metabolism
- GTP + 3 H2O → Formate + 2 H+ + Diphosphate + 2 5 Diamino 6 hydroxy 4 5 phosphoribosylamino pyrimidine in the cytosol. GTP cyclohydrolase II, encoded by WP_065920494.1.
- H+ + H2O + 2 5 Diamino 6 hydroxy 4 5 phosphoribosylamino pyrimidine → 5-Amino-6-(5'-phosphoribosylamino)uracil + Ammonium in the cytosol. Diaminohydroxyphosphoribosylaminopyrimidine deaminase, encoded by WP_065921894.1.

Methane metabolism
- Formate + NAD+ → CO2 + NADH in the cytosol. Formate dehydrogenase (EC 1.2.1.2), encoded by WP_065921515.1 or (WP_065913875.1 and WP_065920112.1).

Wood Ljungadhl Pathway
- CO2 + H+ + Ferredoxin (reduced form 4:2) → Formate + Ferredoxin (oxidized form 4:2) in the cytosol. Formate Dehydrogenase(Ferredoxin dependent), encoded by WP_065918381.1 or WP_065918745.1.

Respiratory chain
- NADP+ + Reduced ferredoxin ⇌ H+ + NADPH + Oxidized ferredoxin in the cytosol. FRDO (EC 1.18.1.2), encoded by WP_065915919.1 and WP_065915920.1.
- D-Lactate + Menaquinone 6 → Pyruvate + Menaquinol 6 in the cytosol. LDH D1, no gene assigned.

One carbon pool by folate
- 5,6,7,8-Tetrahydrofolate + S Aminomethyldihydrolipoylprotein → 5,10-Methylenetetrahydrofolate + Ammonium + Dihydrolipolprotein in the cytosol. Glycine cleavage complex (EC 2.1.2.10), encoded by WP_065916953.1 or WP_065920159.1 or (WP_065916953.1 and WP_065917262.1).

Glucan Metabolism
- 3 H2O + Beta-1,3/1,4-glucan (Barley, n=4, Glc beta1->3,4 Glc) → 4 D-Glucose in the cytosol. Glucan hydrolysis by beta-1,4- and beta-1,3 glucosidase, encoded by WP_065917771.1 or WP_065919276.1 or WP_065919557.1.
- 5 H2O + Beta-1,3/1,4-glucan (Barley, n=6, Glc beta1->3,4 Glc) → 6 D-Glucose in the cytosol. Glucan hydrolysis by beta-1,4- and beta-1,3 glucosidase, encoded by WP_065917771.1 or WP_065919276.1 or WP_065919557.1.

Glutathione metabolism
- 2 Reduced glutathione + Hydrogen peroxide → Oxidized glutathione + 2 H2O in the cytosol. Glutathione peridoxase (EC 1.11.1.9), encoded by WP_065919860.1.
- Reduced glutathione + H2O → Cys-Gly + L-Glutamate in the cytosol. Glutathione hydralase (periplasmic) (EC 3.4.19, 3.4.19.13), encoded by WP_065920286.1.

Terpenoid backbone biosynthesis
- Hydroxymethylglutaryl CoA → Acetoacetate + Acetyl-CoA in the cytosol. Hydroxymethylglutaryl-CoA lyase (EC 4.1.3.4), encoded by WP_065916192.1.

Channel-type facilitator
- Potassium [cytosol] + H+ [extracellular space] → H+ [cytosol] + Potassium [extracellular space]. Potassium transport out via proton antiport, encoded by WP_065913224.1.
- Nitrite [cytosol] → Nitrite [extracellular space]. Nitrite transport, extracellular, encoded by WP_065914599.1.

Laminarine Metabolism
- H2O + Laminaribiose → 2 D-Glucose in the cytosol. Laminaribiase, encoded by WP_065919276.1 or WP_065919557.1.
- 14 H2O + Laminarin (n=30 repeat units, beta -1,3 glc) → 15 Laminaribiose in the extracellular space. Laminarinase (extracellular), encoded by WP_065917771.1.

Inositol phosphate metabolism
- D-Glucose 6-phosphate → 1D-myo-Inositol 1-phosphate in the cytosol. Myo Inositol 1 phosphate synthase (EC 5.5.1.4), encoded by WP_065915557.1 or WP_065921729.1.

Inositol Metabolism
- CoA + Malonate semialdehyde + NAD+ → Acetyl-CoA + CO2 + NADH in the cytosol. Methylmalonate-semialdehyde dehydrogenase (malonic semialdehyde) (EC 1.2.1.27), encoded by WP_065915739.1.

Mannitol Metabolism
- NAD+ + D-Mannitol → D-Fructose + H+ + NADH in the cytosol. Mannitol dehydrogenase (fructose) (EC 1.1.1.67), encoded by WP_065921878.1.
- NAD+ + D-Mannitol ⇌ H+ + D-Mannose + NADH in the cytosol. Mannitol dehydrogenase (EC 1.1.1.255), encoded by WP_065921878.1.

Sugar Metabolism
- Maltoheptaose → Maltooligosyltrehalose in the cytosol. MOTS, encoded by WP_065917665.1.
- H2O + Maltooligosyltrehalose → Maltopentaose + Trehalose in the cytosol. MOTH, encoded by WP_065917666.1.

Energy Metabolism
- 3 H+ [cytosol] + NADH [cytosol] + Ubiquinone [cytosol] → NAD+ [cytosol] + 2 H+ [extracellular space] + Ubiquinol [cytosol]. NADH dehydrogenase, encoded by WP_065918382.1.

Nicotinate and nicotinamide metabolism
- H+ + Nicotinate + 5-Phospho-alpha-D-ribose 1-diphosphate → Nicotinate D-ribonucleotide + Diphosphate in the cytosol. NAPRTase (EC 2.4.2.11), encoded by WP_065914131.1.

Other
- H+ + Ammonia ⇌ Ammonium in the cytosol. Ammomnium proton dissociation, spontaneous (no gene).

Biomass and maintenance functions
- ATP + H2O → ADP + H+ + Phosphate in the cytosol. Nucleoside-triphosphatase (ATP) (EC 3.6.4.9), encoded by WP_065916268.1 or WP_065917445.1 or WP_065920420.1.
- ATP + H2O → ADP + H+ + Phosphate in the cytosol. ATP maintenance requirement (EC 3.6.1.15, 3.6.1.3, 3.6.1.5), spontaneous (no gene).

Gluconeogenesis
- H+ + Pyruvate + Lipoamide → CO2 + S-Acetyldihydrolipoamide in the cytosol. Pyruvate dehydrogenase (lipoamide) (EC 1.2.4.1), encoded by WP_065916461.1 or (WP_065915602.1 and WP_065921801.1).
- CoA + S-Acetyldihydrolipoamide ⇌ Acetyl-CoA + Dihydrolipoamide in the cytosol. Pyruvate dehydrogenase (dihydrolipoamide) reversible (EC 2.3.1.12), no gene assigned.

Phenylalanine metabolism
- H2 + O2 + Phenylacetyl-CoA → 1,2-Dihydroxy-1,2-dihydrophenylacetyl-CoA in the cytosol. Phenylacetyl-CoA oxygenase/reductase, encoded by WP_065915893.1 and WP_065915894.1 and WP_065915895.1 and WP_065915896.1 and WP_065921138.1.

Respiration
- ATP + Diphosphate → ADP + Inorganic triphosphate in the cytosol. Polyphosphate kinase, encoded by WP_065920730.1 or WP_065921243.1.
- ATP + Phosphate → ADP + Diphosphate in the cytosol. Polyphosphate kinase, encoded by WP_065920730.1.

CoA Biosynthesis
- D-4'-Phosphopantothenate + ATP + L-Cysteine → N-((R)-4-Phosphopantothenoyl)-L-cysteine + AMP + H+ + Diphosphate in the cytosol. 4'-Phosphopantothenate:L-cysteine ligase (EC 6.3.2.5), encoded by WP_065921898.1.

Vitamin B6 metabolism
- O2 + Pyridoxine → Hydrogen peroxide + Pyridoxal in the cytosol. Pyridoxine oxidase (EC 1.4.3.5), encoded by WP_065914964.1.

Pyridoxine Metabolism
- 2 Hydrogen peroxide + Pyridoxamine → 2 H2O + Ammonium + 0.5 O2 + Pyridoxal in the cytosol. Pyridoxal oxidase (EC 1.4.3.5), encoded by WP_065914964.1.

Raffinose Metabolism
- H2O + Raffinose → D-Fructose + Melibiose in the cytosol. Raffinose hydrolyzing enzyme (EC 3.2.1.26), encoded by WP_083268268.1.

Alternate Carbon source
- H2O + Raffinose → D-Fructose + Melibiose in the periplasm. Raffinose hydrolase (EC 3.2.1.26), encoded by WP_083268268.1.

Nucleotides
- ATP + H+ + Sulfate → Adenosine 5'-phosphosulfate + Diphosphate in the cytosol. Sulfate adenylyltransferase (EC 2.7.7.4), encoded by (WP_065913792.1 and WP_065919233.1) or (WP_065919233.1 and WP_071812759.1).

Cofactor Metabolism
- Isochorismate + Succinic semialdehyde → 2-Succinyl-6-hydroxy-2,4-cyclohexadiene-1-carboxylate + Pyruvate in the cytosol. SHCHCS, encoded by WP_065915887.1.
- Fe2+ + Sirohydrochlorin 2 → 2 H+ + Siroheme in the cytosol. SHCHF2, encoded by WP_065916755.1.

Glycogen and sucrose metabolism
- D-Fructose 6-phosphate + UDPglucose → H+ + Sucrose 6-phosphate + UDP in the cytosol. Sucrose phosphate synthase (EC 2.4.1.14), encoded by WP_065920599.1.

Oxidoreduction of electron transfer metabolites
- H+ + NADPH + Succinyl-CoA ⇌ CoA + NADP+ + Succinic semialdehyde in the cytosol. Succinyl-coA reductase (NADPH) (EC 1.2.1.76), encoded by WP_065918397.1.

Lipopolysaccharide biosynthesis
- DTDP-L-rhamnose + NADP+ ⇌ DTDP-4-dehydro-6-deoxy-L-mannose + H+ + NADPH in the cytosol. DTDP-4-dehydrorhamnose reductase (EC 1.1.1.133), no gene assigned.

Cofactor and Prosthetic Group Metabolism
- Hydrogen peroxide + Reduced thioredoxin → 2 H2O + Oxidized thioredoxin in the cytosol. Hydrogen peroxide reductase (thioredoxin) (EC 1.11.1.16), encoded by WP_065919860.1 or (WP_053732153.1 and WP_065914115.1) or (WP_065914115.1 and WP_065917367.1).

Tryptophan metabolism
- 2-Oxoglutarate + L-Tryptophan ⇌ L-Glutamate + Indolepyruvate in the cytosol. Tryptophan transaminase (EC 2.6.1.27), encoded by WP_065915500.1 or WP_065915810.1 or WP_083268961.1.

Aminosugar metabolism
- H2O + UDP-N-acetyl-D-glucosamine → N-Acetyl-D-mannosamine + H+ + UDP in the cytosol. UDP-N-acetyl-D-glucosamine 2-epimerase (Hydrolysis) (EC 5.1.3.7), encoded by WP_065914134.1 or WP_065920296.1.

Aromatic Compounds Degradation, Toluene Pathway
- H+ + NADH + O2 + Toluene → H2O + NAD+ + Benzyl alcohol in the cytosol. Toluene monooxygenase  pWW0 (EC 1.14.13, 1.14.13.), no gene assigned.